A KEGG organism pathway
Organism: Rosa chinensis (China rose) (Eukaryotes > Plants > Eudicots > Rose family)
Genes are placed on KEGG's reference pathway by orthology. The organism may not use every step.

Reaction sequence 1:
1. Phosphoenolpyruvate + D-Erythrose 4-phosphate => 2-Dehydro-3-deoxy-D-arabino-heptonate 7-phosphate. Phosphoenolpyruvate + D-Erythrose 4-phosphate + H2O <=> 2-Dehydro-3-deoxy-D-arabino-heptonate 7-phosphate + Orthophosphate (R01826, EC 2.5.1.54). Catalysed by 3-deoxy-7-phosphoheptulonate synthase: 112175156, 112178968, 112186759.
2. 2-Dehydro-3-deoxy-D-arabino-heptonate 7-phosphate => 3-Dehydroquinate. 2-Dehydro-3-deoxy-D-arabino-heptonate 7-phosphate <=> 3-Dehydroquinate + Orthophosphate (R03083, EC 4.2.3.4). Catalysed by 3-dehydroquinate synthase: 112187197.
3. 3-Dehydroquinate <=> 3-Dehydroshikimate. 3-Dehydroquinate <=> 3-Dehydroshikimate + H2O (R03084, EC 4.2.1.10). Catalysed by 3-dehydroquinate dehydratase / shikimate dehydrogenase: 112186992, 112186995, 112191938, 112191939.
4. 3-Dehydroshikimate <=> Shikimate. Shikimate + NADP+ <=> 3-Dehydroshikimate + NADPH + H+ (R02413, EC 1.1.1.25). Catalysed by 3-dehydroquinate dehydratase / shikimate dehydrogenase: 112186992, 112186995, 112191938, 112191939.
5. Shikimate => Shikimate 3-phosphate. ATP + Shikimate <=> ADP + Shikimate 3-phosphate (R02412, EC 2.7.1.71). Catalysed by shikimate kinase: 112185839, 112185840.
6. Shikimate 3-phosphate <=> 5-O-(1-Carboxyvinyl)-3-phosphoshikimate. Phosphoenolpyruvate + Shikimate 3-phosphate <=> Orthophosphate + 5-O-(1-Carboxyvinyl)-3-phosphoshikimate (R03460, EC 2.5.1.19). Catalysed by 3-phosphoshikimate 1-carboxyvinyltransferase: 112177165.
7. 5-O-(1-Carboxyvinyl)-3-phosphoshikimate => Chorismate. 5-O-(1-Carboxyvinyl)-3-phosphoshikimate <=> Chorismate + Orthophosphate (R01714, EC 4.2.3.5). Catalysed by chorismate synthase: 112182405.

Reaction sequence 2:
1. Chorismate => Anthranilate. Chorismate + Ammonia <=> Anthranilate + Pyruvate + H2O (R00985, EC 4.1.3.27). Catalysed by anthranilate synthase component I: 112165583, 112177864, 112186680; anthranilate synthase component II: 112192193, 112192195, 112196828, 112197077, 112197078, 112200956. Alternatively: Chorismate + L-Glutamine <=> Anthranilate + Pyruvate + L-Glutamate (R00986, EC 4.1.3.27). Catalysed by anthranilate synthase component I: 112165583, 112177864, 112186680; anthranilate synthase component II: 112192193, 112192195, 112196828, 112197077, 112197078, 112200956.
2. Anthranilate <=> N-(5-Phospho-D-ribosyl)anthranilate. N-(5-Phospho-D-ribosyl)anthranilate + Diphosphate <=> Anthranilate + 5-Phospho-alpha-D-ribose 1-diphosphate (R01073, EC 2.4.2.18). Catalysed by anthranilate phosphoribosyltransferase: 112170274, 112170963, 112178991.
3. N-(5-Phospho-D-ribosyl)anthranilate <=> 1-(2-Carboxyphenylamino)-1-deoxy-D-ribulose 5-phosphate (R03509, EC 5.3.1.24). Catalysed by phosphoribosylanthranilate isomerase: 112182996.
4. 1-(2-Carboxyphenylamino)-1-deoxy-D-ribulose 5-phosphate <=> Indoleglycerol phosphate. 1-(2-Carboxyphenylamino)-1-deoxy-D-ribulose 5-phosphate <=> Indoleglycerol phosphate + CO2 + H2O (R03508, EC 4.1.1.48). Catalysed by indole-3-glycerol phosphate synthase: 112186070, 112203045.
5. Indoleglycerol phosphate <=> L-Tryptophan. L-Serine + Indoleglycerol phosphate <=> L-Tryptophan + D-Glyceraldehyde 3-phosphate + H2O (R02722, EC 4.2.1.20). Catalysed by tryptophan synthase alpha chain: 112165290, 112168826, 112191377, 112194520, 112194607; tryptophan synthase beta chain: 112165567, 112171338; tryptophan synthase beta chain: 112187763.

Reaction sequence 3:
1. Chorismate <=> Prephenate (R01715, EC 5.4.99.5). Catalysed by chorismate mutase: 112174738, 112188602, 112200407.
2. Prephenate => L-Arogenate. Oxaloacetate + L-Arogenate <=> L-Aspartate + Prephenate (R01731, EC 2.6.1.78). Catalysed by bifunctional aspartate aminotransferase and glutamate/aspartate-prephenate aminotransferase: 112186138. Alternatively: L-Arogenate + 2-Oxoglutarate <=> Prephenate + L-Glutamate (R07276, EC 2.6.1.79). Catalysed by bifunctional aspartate aminotransferase and glutamate/aspartate-prephenate aminotransferase: 112186138.
3. L-Arogenate => L-Phenylalanine. L-Arogenate <=> L-Phenylalanine + H2O + CO2 (R00691, EC 4.2.1.51, 4.2.1.91). Catalysed by arogenate/prephenate dehydratase: 112165380, 112167347, 112167483.

Reaction sequence 4:
1. Chorismate <=> Prephenate. Reaction R01715 (112174738, 112188602, 112200407), as in step 1 of reaction sequence 3.
2. Prephenate => Phenylpyruvate. Prephenate <=> Phenylpyruvate + H2O + CO2 (R01373, EC 4.2.1.51, 4.2.1.91). Catalysed by arogenate/prephenate dehydratase: 112165380, 112167347, 112167483.
3. Phenylpyruvate <=> L-Phenylalanine. L-Phenylalanine + 2-Oxoglutarate <=> Phenylpyruvate + L-Glutamate (R00694, EC 2.6.1.1, 2.6.1.5, 2.6.1.9). Catalysed by aspartate aminotransferase, chloroplastic: 112173781; tyrosine aminotransferase: 112168180, 112188947, 112188948, 112189602; histidinol-phosphate aminotransferase: 112182311; aspartate aminotransferase, cytoplasmic: 112169273, 112169274; aspartate aminotransferase, mitochondrial: 112188006; bifunctional aspartate aminotransferase and glutamate/aspartate-prephenate aminotransferase: 112186138.

Further reactions:
3-(4-Hydroxyphenyl)pyruvate <=> L-Tyrosine. L-Tyrosine + 2-Oxoglutarate <=> 3-(4-Hydroxyphenyl)pyruvate + L-Glutamate (R00734, EC 2.6.1.1, 2.6.1.5, 2.6.1.9). Catalysed by aspartate aminotransferase, chloroplastic: 112173781; tyrosine aminotransferase: 112168180, 112188947, 112188948, 112189602; histidinol-phosphate aminotransferase: 112182311; aspartate aminotransferase, cytoplasmic: 112169273, 112169274; aspartate aminotransferase, mitochondrial: 112188006; bifunctional aspartate aminotransferase and glutamate/aspartate-prephenate aminotransferase: 112186138.
L-Arogenate => L-Tyrosine. L-Arogenate + NADP+ <=> L-Tyrosine + CO2 + NADPH + H+ (R00733, EC 1.3.1.78). Catalysed by arogenate dehydrogenase (NADP+), plant: 112183586, 112186297, 112188560.
Indoleglycerol phosphate <=> Indole. Indoleglycerol phosphate <=> Indole + D-Glyceraldehyde 3-phosphate (R02340, EC 4.2.1.20). Catalysed by tryptophan synthase alpha chain: 112165290, 112168826, 112191377, 112194520, 112194607; tryptophan synthase beta chain: 112165567, 112171338; tryptophan synthase beta chain: 112187763.
Indole => L-Tryptophan. L-Serine + Indole <=> L-Tryptophan + H2O (R00674, EC 4.2.1.20). Catalysed by tryptophan synthase alpha chain: 112165290, 112168826, 112191377, 112194520, 112194607; tryptophan synthase beta chain: 112165567, 112171338; tryptophan synthase beta chain: 112187763.

Compounds on the reference map, across all species:
Phosphoenolpyruvate; L-Tryptophan; L-Phenylalanine; L-Tyrosine; Anthranilate; 5-Phospho-alpha-D-ribose 1-diphosphate; Phenylpyruvate; 3,4-Dihydroxybenzoate; Chorismate; Prephenate; D-Erythrose 4-phosphate; Quinate; D-Fructose 1,6-bisphosphate; L-Aspartate 4-semialdehyde; Indole; Shikimate; 3-Hydroxybenzoate; L-Arogenate; 3-Dehydroquinate; D-Fructose 1-phosphate; 3-(4-Hydroxyphenyl)pyruvate; 5-O-(1-Carboxyvinyl)-3-phosphoshikimate; 1-(2-Carboxyphenylamino)-1-deoxy-D-ribulose 5-phosphate; 3-Dehydroshikimate; Shikimate 3-phosphate; Indoleglycerol phosphate; N-(5-Phospho-D-ribosyl)anthranilate; 2-Dehydro-3-deoxy-D-arabino-heptonate 7-phosphate; 6-Deoxy-5-ketofructose 1-phosphate; 2-Amino-3,7-dideoxy-D-threo-hept-6-ulosonic acid; L-Homophenylalanine; 2-Oxo-4-phenylbutyric acid; 2-Benzylmalic acid; 3-Benzylmalic acid; (4R,5R)-4,5-Dihydroxycyclohexa-1(6),2-diene-1-carboxylate

Name of this pathway: Phenylalanine, tyrosine and tryptophan biosynthesis - Rosa chinensis (China rose)
KEGG pathway rcn00400
Class: Metabolism > Amino acid metabolism

Modules complete in this genome:
Shikimate pathway, phosphoenolpyruvate + erythrose-4P => chorismate (M00022)
Tryptophan biosynthesis, chorismate => tryptophan (M00023)
Tyrosine biosynthesis, chorismate => arogenate => tyrosine (M00040)
Phenylalanine biosynthesis, chorismate => arogenate => phenylalanine (M00910)

Related pathways:
Glycolysis / Gluconeogenesis; Pentose phosphate pathway; Ubiquinone and other terpenoid-quinone biosynthesis; Tyrosine metabolism; Phenylalanine metabolism; Tryptophan metabolism; Carbon fixation in photosynthetic organisms; Folate biosynthesis; Phenylpropanoid biosynthesis; Isoquinoline alkaloid biosynthesis; Tropane, piperidine and pyridine alkaloid biosynthesis; Glucosinolate biosynthesis
